Coenzyme A biosynthesis in Vibrio azureus NBRC 104587

Class: Cofactor biosynthesis. Proteins placed by automatic annotation (unreviewed entries).

Sub-pathway: CoA from (R)-pantothenate
Step 1 of 5: pantothenate kinase (EC 2.7.1.33). Genes: coaA (VAZ01S_134_00050, U3AE09)
  (R)-pantothenate + ATP = (R)-4'-phosphopantothenate + ADP + H(+) [RHEA:16373]
Step 3 of 5: phosphopantothenoylcysteine decarboxylase (EC 4.1.1.36); phosphopantothenate--cysteine ligase (CTP) (EC 6.3.2.5). Genes: coaBC (VAZ01S_028_00840, U3APM9)
  N-[(R)-4-phosphopantothenoyl]-L-cysteine + H(+) = (R)-4'-phosphopantetheine + CO2 [RHEA:16793]
  (R)-4'-phosphopantothenate + L-cysteine + CTP = N-[(R)-4-phosphopantothenoyl]-L-cysteine + CMP + diphosphate + H(+) [RHEA:19397]
Step 4 of 5: pantetheine-phosphate adenylyltransferase (EC 2.7.7.3). Genes: coaD (VAZ01S_022_00200, U3APL3)
  (R)-4'-phosphopantetheine + ATP + H(+) = 3'-dephospho-CoA + diphosphate [RHEA:19801]
Step 5 of 5: dephospho-CoA kinase (EC 2.7.1.24). Genes: coaE (VAZ01S_079_00190, U3AUV6)
  3'-dephospho-CoA + ATP = ADP + CoA + H(+) [RHEA:18245]
